One subsystem of Gut microbiome atlas model msp_1065, a genome-scale metabolic model of unclassified Veillonellaceae (metagenomic species pangenome msp_1065): 7 reactions.
The model file names no subsystems; reactions are grouped by the subsystem or pathway that their identifiers have in BiGG, VMH, KEGG or MetaCyc, so a group may be only a fragment of its pathway.

1. ATP:pyridoxal 5'-phosphotransferase, EC 2.7.1.35
   ATP + Pyridoxal → ADP + Pyridoxal phosphate  (cytosol)

2. ATP:pyridoxal 5'-phosphotransferase, EC 2.7.1.35
   ATP + Pyridoxol → ADP + Pyridoxine phosphate  (cytosol)

3. ATP:pyridoxal 5'-phosphotransferase, EC 2.7.1.35
   ATP + PM → ADP + Pyridoxamine phosphate  (cytosol)

4. O-Phospho-4-hydroxy-L-threonine:2-oxoglutarate aminotransferase, EC 2.6.1.52
   2-Oxoglutarate + 4-(Phosphonooxy)-threonine ⇌ L-Glutamate + 2-Oxo-3-hydroxy-4-phosphobutanoate  (cytosol)

5. O-Phospho-4-hydroxy-L-threonine phospho-lyase (adding water), EC 4.2.3.1
   H2O + 4-(Phosphonooxy)-threonine → Phosphate + H+ + 4-Hydroxy-L-threonine  (cytosol)

6. NAD-dependent threonine 4-phosphate dehydrogenase, EC 1.1.1.262
   NAD + 4-(Phosphonooxy)-threonine ⇌ NADH + H+ + 2-Amino-3-oxo-4-phosphonooxybutyrate  (cytosol)

7. rxn05116
   H+ + 2-Amino-3-oxo-4-phosphonooxybutyrate → CO2 + 3-Amino-2-oxopropyl phosphate  (cytosol)

Subsystem: Vitamin B6 metabolism